Tetrahydrofolate biosynthesis in Hymenobacter lapidarius

Class: Cofactor biosynthesis. Proteins placed by automatic annotation (unreviewed entries).

Sub-pathway: 2-amino-4-hydroxy-6-hydroxymethyl-7,8-dihydropteridine diphosphate from 7,8-dihydroneopterin triphosphate
Step 3 of 4: dihydroneopterin aldolase (EC 4.1.2.25). Genes: BEN47_14010 (A0A1G1T510)
  7,8-dihydroneopterin = 6-hydroxymethyl-7,8-dihydropterin + glycolaldehyde [RHEA:10540]

Sub-pathway: 5,6,7,8-tetrahydrofolate from 7,8-dihydrofolate
Step 1 of 1: dihydrofolate reductase (EC 1.5.1.3). Genes: BEN47_03190 (A0A1G1T0I9)
  (6S)-5,6,7,8-tetrahydrofolate + NADP(+) = 7,8-dihydrofolate + NADPH + H(+) [RHEA:15009]

Not placed at a step:
Other members. Genes: BEN47_02745 (A0A1G1T0A5)
